One subsystem of EMBL GEMs Roseomonas rosea DSM 14916, a genome-scale metabolic model of Roseomonas rosea DSM 14916: 22 reactions and 27 genes.
The model file names no subsystems; reactions are grouped by the subsystem or pathway that their identifiers have in BiGG, VMH, KEGG or MetaCyc, so a group may be only a fragment of its pathway.

- Ethanol + NADP+ <=> Acetaldehyde + H+ + NADPH in the cytosol. Alcohol dehydrogenase (ethanol, NADP) (EC 1.1.1.1, 1.1.1.184, 1.1.1.2), encoded by WP_073132118.1.
- D-Glycerate 2-phosphate <=> H2O + Phosphoenolpyruvate in the cytosol. Enolase (EC 4.2.1.11), encoded by WP_073138866.1.
- ADP + H+ + Phosphoenolpyruvate => ATP + Pyruvate in the cytosol. Pyruvate kinase (EC 2.7.1.40), encoded by WP_073134527.1 or WP_073135789.1 or WP_073137023.1.
- L-Lactate + NAD+ <=> H+ + NADH + Pyruvate in the cytosol. L-lactate dehydrogenase (EC 1.1.1.27), encoded by WP_073137042.1.
- CoA + Pyruvate + 2 Oxidized ferredoxin => Acetyl-CoA + CO2 + H+ + 2 Reduced ferredoxin in the cytosol. Pyruvate-ferredoxin oxidoreductase (EC 1.2.7.1, 1.2.7.11), no gene assigned.
- D-Fructose 1,6-bisphosphate <=> Dihydroxyacetone phosphate + Glyceraldehyde 3-phosphate in the cytosol. Fructose-bisphosphate aldolase (EC 4.1.2.13), encoded by WP_073135738.1 or WP_073137060.1.
- Dihydroxyacetone phosphate <=> Glyceraldehyde 3-phosphate in the cytosol. Triose-phosphate isomerase (EC 5.3.1.1), encoded by WP_073136177.1 or WP_073138879.1.
- Glyceraldehyde 3-phosphate + NAD+ + Phosphate <=> 3-Phospho-D-glyceroyl phosphate + H+ + NADH in the cytosol. Glyceraldehyde-3-phosphate dehydrogenase (EC 1.2.1.59), encoded by WP_073135909.1 or WP_073136247.1 or WP_073139770.1.
- 3-Phospho-D-glycerate + ATP <=> 3-Phospho-D-glyceroyl phosphate + ADP in the cytosol. Phosphoglycerate kinase (EC 2.7.2.3), encoded by WP_073136177.1.
- D-Fructose 1,6-bisphosphate + H2O => D-Fructose 6-phosphate + Phosphate in the cytosol. Fructose-bisphosphatase (EC 3.1.3.11), encoded by WP_073131305.1 or WP_073136303.1.
- Beta D glucose 6 phosphate <=> D-Fructose 6-phosphate in the cytosol. Glucose 6 phosphate isomerase (EC 5.3.1.9), encoded by WP_073133550.1.
- D-Glucose 6-phosphate <=> D-Fructose 6-phosphate in the cytosol. Glucose-6-phosphate isomerase (EC 5.3.1.9), encoded by WP_073133550.1.
- NAD+ + Dihydrolipolprotein => H+ + NADH + Lipoylprotein in the cytosol. Glycine-cleavage complex (EC 1.8.1.4), no gene assigned.
- ATP + D-Glucose => ADP + D-Glucose 6-phosphate + H+ in the cytosol. Hexokinase (D-glucose:ATP) (EC 2.7.1.2), encoded by WP_073130412.1.
- GTP + Oxaloacetate => CO2 + GDP + Phosphoenolpyruvate in the cytosol. PEPCK re (EC 4.1.1.32), encoded by WP_073137201.1.
- D-Glycerate 2-phosphate <=> 3-Phospho-D-glycerate in the cytosol. Phosphoglycerate mutase (EC 5.4.2.12), encoded by WP_073133849.1 or WP_073133917.1.
- Glycogen => Branching glycogen in the cytosol. 1,4-alpha-glucan branching enzyme (glycogen -> bglycogen) (EC 2.4.1.18), encoded by WP_073136931.1.
- Branching glycogen + Phosphate => D-Glucose 1-phosphate in the cytosol. Glycogen phosphorylase (EC 2.4.1.1), encoded by WP_073131365.1.
- ATP + D-Glucose 1-phosphate + H+ => ADPglucose + Diphosphate in the cytosol. Glucose-1-phosphate adenylyltransferase (EC 2.7.7.27), encoded by WP_073131358.1 or WP_073134143.1.
- ADPglucose => ADP + Glycogen + H+ in the cytosol. Glycogen synthase (ADPGlc) (EC 2.4.1.21), encoded by WP_073131362.1.
- Glycogen + Phosphate => D-Glucose 1-phosphate in the cytosol. Glycogen phosphorylase, encoded by WP_073131365.1 or WP_086061824.1.
- Branching glycogen => Glycogen in the cytosol. Glycogen debranching enzyme (bglycogen -> glycogen) (EC 2.4.1.18), encoded by WP_073136929.1.

Subsystem: Glycolysis / Gluconeogenesis